K4D169
Organism: Solanum lycopersicum

Ligands in cell-cell communication lists:
- K4C1Q6: listed by PlantPhoneDB; from orthologs
- LeEXP2: listed by PlantPhoneDB; from orthologs